# Protein translocation > endoplasmic reticulum > GET post-translational insertion system > GET4-GET5 scaffold subcomplex

Organism: Erigeron canadensis
Source: MapMan bin assignment (PLAZA 5.0)

Protein translocation > endoplasmic reticulum > GET post-translational insertion system > GET4-GET5 scaffold subcomplex > GET3-recruitment component GET4 (1):
- ECA247G2135

Protein translocation > endoplasmic reticulum > GET post-translational insertion system > GET4-GET5 scaffold subcomplex > component SGT2 (1):
- ECA246G2944

Identifier: 23.3.2.3
Parent bin: Protein translocation > endoplasmic reticulum > GET post-translational insertion system
Child terms with annotated genes: Protein translocation > endoplasmic reticulum > GET post-translational insertion system > GET4-GET5 scaffold subcomplex > GET3-recruitment component GET4 (1); Protein translocation > endoplasmic reticulum > GET post-translational insertion system > GET4-GET5 scaffold subcomplex > component SGT2 (1)
